# Protein biosynthesis > organelle machinery > plastidial ribosome > large ribosomal subunit proteome

Organism: Triticum turgidum
Source: MapMan bin assignment (PLAZA 5.0)

Protein biosynthesis > organelle machinery > plastidial ribosome > large ribosomal subunit proteome > component psRPL1 (1):
TRITD1Bv1G142860

Protein biosynthesis > organelle machinery > plastidial ribosome > large ribosomal subunit proteome > component psRPL12 (2):
TRITD1Bv1G216430, TRITD1Av1G208120

Protein biosynthesis > organelle machinery > plastidial ribosome > large ribosomal subunit proteome > component psRPL13 (2):
TRITD3Av1G181250, TRITD3Bv1G163760

Protein biosynthesis > organelle machinery > plastidial ribosome > large ribosomal subunit proteome > component psRPL14 (2):
TRITD2Bv1G123270, TRITD7Bv1G175110

Protein biosynthesis > organelle machinery > plastidial ribosome > large ribosomal subunit proteome > component psRPL15 (2):
TRITD4Av1G023970, TRITD4Bv1G146500

Protein biosynthesis > organelle machinery > plastidial ribosome > large ribosomal subunit proteome > component psRPL16 (3):
rpl14, TRITD1Av1G227010, TRITD6Av1G100260

Protein biosynthesis > organelle machinery > plastidial ribosome > large ribosomal subunit proteome > component psRPL17 (2):
TRITD5Av1G229240, TRITD5Bv1G228660

Protein biosynthesis > organelle machinery > plastidial ribosome > large ribosomal subunit proteome > component psRPL18 (1):
TRITD5Bv1G235490

Protein biosynthesis > organelle machinery > plastidial ribosome > large ribosomal subunit proteome > component psRPL19 (2):
TRITD6Av1G155350, TRITD6Bv1G141240

Protein biosynthesis > organelle machinery > plastidial ribosome > large ribosomal subunit proteome > component psRPL21 (2):
TRITD6Av1G096730, TRITD6Bv1G092510

Protein biosynthesis > organelle machinery > plastidial ribosome > large ribosomal subunit proteome > component psRPL2 (1):
TRITD4Av1G093890

Protein biosynthesis > organelle machinery > plastidial ribosome > large ribosomal subunit proteome > component psRPL22 (2):
TRITD3Av1G245890 TRITD5Av1G218390

Protein biosynthesis > organelle machinery > plastidial ribosome > large ribosomal subunit proteome > component psRPL23 (8):
TRITD6Bv1G010620 TRITD4Av1G029580 TRITD2Av1G081040 TRITD4Av1G203190 rpl23 TRITD1Av1G213780 TRITD4Av1G094190 TRITD7Av1G133180

Protein biosynthesis > organelle machinery > plastidial ribosome > large ribosomal subunit proteome > component psRPL24 (2):
TRITD7Av1G240340, TRITD7Bv1G189700

Protein biosynthesis > organelle machinery > plastidial ribosome > large ribosomal subunit proteome > component psRPL27 (2):
TRITD3Av1G247910, TRITD3Bv1G239710

Protein biosynthesis > organelle machinery > plastidial ribosome > large ribosomal subunit proteome > component psRPL28 (2):
TRITD1Av1G000590, TRITD1Bv1G001010

Protein biosynthesis > organelle machinery > plastidial ribosome > large ribosomal subunit proteome > component psRPL29 (2):
TRITD6Av1G194520, TRITD6Bv1G187290

Protein biosynthesis > organelle machinery > plastidial ribosome > large ribosomal subunit proteome > component psRPL31 (2):
TRITD3Av1G151800, TRITD3Bv1G134330

Protein biosynthesis > organelle machinery > plastidial ribosome > large ribosomal subunit proteome > component psRPL32 (3):
TRITD3Bv1G075970, TRITD4Av1G053220, TRITD5Bv1G141990

Protein biosynthesis > organelle machinery > plastidial ribosome > large ribosomal subunit proteome > component psRPL33 (4):
TRITD2Av1G022110, TRITD7Bv1G093570, TRITD3Bv1G076210, TRITD5Bv1G100870

Protein biosynthesis > organelle machinery > plastidial ribosome > large ribosomal subunit proteome > component psRPL34 (2):
TRITD3Av1G205540, TRITD3Bv1G186220

Protein biosynthesis > organelle machinery > plastidial ribosome > large ribosomal subunit proteome > component psRPL35 (2):
TRITD7Av1G264970, TRITD7Bv1G216120

Protein biosynthesis > organelle machinery > plastidial ribosome > large ribosomal subunit proteome > component psPSRP5 (2):
TRITD3Av1G098200 TRITD3Bv1G095590

Protein biosynthesis > organelle machinery > plastidial ribosome > large ribosomal subunit proteome > component psPSRP6 (1):
TRITD7Bv1G081470

Protein biosynthesis > organelle machinery > plastidial ribosome > large ribosomal subunit proteome > component psRPL4 (2):
TRITD4Bv1G130430 TRITD4Av1G040710

Protein biosynthesis > organelle machinery > plastidial ribosome > large ribosomal subunit proteome > component psRPL5 (2):
TRITD5Av1G244910 TRITD4Bv1G193660

Protein biosynthesis > organelle machinery > plastidial ribosome > large ribosomal subunit proteome > component psRPL6 (3):
TRITD4Av1G084570 TRITD4Bv1G094480 TRITD5Av1G165100

Protein biosynthesis > organelle machinery > plastidial ribosome > large ribosomal subunit proteome > component psRPL9 (2):
TRITD6Bv1G223420, TRITD6Av1G223250

Protein biosynthesis > organelle machinery > plastidial ribosome > large ribosomal subunit proteome > component psRPL10 or mtRPL10 (3):
TRITD1Av1G017600 TRITD5Bv1G164770 TRITD4Bv1G124310

Identifier: 17.7.2.1
Parent bin: Protein biosynthesis > organelle machinery > plastidial ribosome
Child terms with annotated genes: Protein biosynthesis > organelle machinery > plastidial ribosome > large ribosomal subunit proteome > component psRPL1 (1); Protein biosynthesis > organelle machinery > plastidial ribosome > large ribosomal subunit proteome > component psRPL12 (2); Protein biosynthesis > organelle machinery > plastidial ribosome > large ribosomal subunit proteome > component psRPL13 (2); Protein biosynthesis > organelle machinery > plastidial ribosome > large ribosomal subunit proteome > component psRPL14 (2); Protein biosynthesis > organelle machinery > plastidial ribosome > large ribosomal subunit proteome > component psRPL15 (2); Protein biosynthesis > organelle machinery > plastidial ribosome > large ribosomal subunit proteome > component psRPL16 (3); Protein biosynthesis > organelle machinery > plastidial ribosome > large ribosomal subunit proteome > component psRPL17 (2); Protein biosynthesis > organelle machinery > plastidial ribosome > large ribosomal subunit proteome > component psRPL18 (1); Protein biosynthesis > organelle machinery > plastidial ribosome > large ribosomal subunit proteome > component psRPL19 (2); Protein biosynthesis > organelle machinery > plastidial ribosome > large ribosomal subunit proteome > component psRPL21 (2); Protein biosynthesis > organelle machinery > plastidial ribosome > large ribosomal subunit proteome > component psRPL2 (1); Protein biosynthesis > organelle machinery > plastidial ribosome > large ribosomal subunit proteome > component psRPL22 (2); Protein biosynthesis > organelle machinery > plastidial ribosome > large ribosomal subunit proteome > component psRPL23 (8); Protein biosynthesis > organelle machinery > plastidial ribosome > large ribosomal subunit proteome > component psRPL24 (2); Protein biosynthesis > organelle machinery > plastidial ribosome > large ribosomal subunit proteome > component psRPL27 (2); Protein biosynthesis > organelle machinery > plastidial ribosome > large ribosomal subunit proteome > component psRPL28 (2); Protein biosynthesis > organelle machinery > plastidial ribosome > large ribosomal subunit proteome > component psRPL29 (2); Protein biosynthesis > organelle machinery > plastidial ribosome > large ribosomal subunit proteome > component psRPL31 (2); Protein biosynthesis > organelle machinery > plastidial ribosome > large ribosomal subunit proteome > component psRPL32 (3); Protein biosynthesis > organelle machinery > plastidial ribosome > large ribosomal subunit proteome > component psRPL33 (4); Protein biosynthesis > organelle machinery > plastidial ribosome > large ribosomal subunit proteome > component psRPL34 (2); Protein biosynthesis > organelle machinery > plastidial ribosome > large ribosomal subunit proteome > component psRPL35 (2); Protein biosynthesis > organelle machinery > plastidial ribosome > large ribosomal subunit proteome > component psPSRP5 (2); Protein biosynthesis > organelle machinery > plastidial ribosome > large ribosomal subunit proteome > component psPSRP6 (1); Protein biosynthesis > organelle machinery > plastidial ribosome > large ribosomal subunit proteome > component psRPL4 (2); Protein biosynthesis > organelle machinery > plastidial ribosome > large ribosomal subunit proteome > component psRPL5 (2); Protein biosynthesis > organelle machinery > plastidial ribosome > large ribosomal subunit proteome > component psRPL6 (3); Protein biosynthesis > organelle machinery > plastidial ribosome > large ribosomal subunit proteome > component psRPL9 (2); Protein biosynthesis > organelle machinery > plastidial ribosome > large ribosomal subunit proteome > component psRPL10 or mtRPL10 (3)
